Organism: Arabidopsis thaliana
Source: MapMan bin assignment (Mercator4 X4, Ensembl Plants 39)

Genes assigned to this bin (6):
SIG2, SIG4, SIGA, SIGC, SIGE, SIGF

MapMan bin: RNA biosynthesis > organelle machineries > transcription > Sigma-type basal transcription factor
Identifier: 15.9.2.1
Parent bin: RNA biosynthesis > organelle machineries > transcription
